Protein biosynthesis > organelle machinery > plastidial ribosome > small ribosomal subunit proteome > component psRPS11
Brachypodium distachyon, MapMan bin assignment (PLAZA 5.0)

Identifier: 17.7.2.2.11
Parent bin: Protein biosynthesis > organelle machinery > plastidial ribosome > small ribosomal subunit proteome

Genes assigned to this bin (3):
- Bradi1g54493
- Bradi3g27311
- rps11 (ribosomal protein S11)
